NCAM1
Organism: Macaca mulatta

Ligands in cell-cell communication lists:
1. AGRN: listed by ConnectomeDB2025; inferred from the human pair; PMID 8807193
2. ARTN: listed by ConnectomeDB2025; inferred from the human pair; PMID 30853893
3. CNTN1: listed by ConnectomeDB2025; inferred from the human pair; PMID 12139915
4. CNTN2: listed by ConnectomeDB2025; inferred from the human pair; PMID 12139915
5. GDNF: listed by ConnectomeDB2025; inferred from the human pair; PMID 12837245
6. NCAM1: listed by ConnectomeDB2025; inferred from the human pair; PMID 15118102, 16510522
7. NCAN: listed by ConnectomeDB2025; inferred from the human pair; PMID 29670169, 7513709
8. PRNP (Major prion protein): listed by ConnectomeDB2025; inferred from the human pair; PMID 11743735
9. ROBO3: listed by ConnectomeDB2025; inferred from the human pair; PMID 16226035